Organism: Dioscorea dumetorum
Source: MapMan bin assignment (PLAZA 5.0)

Subunit 1 (1):
DDU681G0191

Subunit 2 (1):
DDU473G0048

MapMan bin: RNA biosynthesis > DNA-dependent RNA polymerase (Pol) complexes > Pol II catalytic components
Identifier: 15.1.2
Parent bin: RNA biosynthesis > DNA-dependent RNA polymerase (Pol) complexes
Child terms with annotated genes: RNA biosynthesis > DNA-dependent RNA polymerase (Pol) complexes > Pol II catalytic components > subunit 1 (1); RNA biosynthesis > DNA-dependent RNA polymerase (Pol) complexes > Pol II catalytic components > subunit 2 (1)
